Organism: Apostichopus japonicus. Proteins placed by automatic annotation (unreviewed entries).

Sub-pathway: L-homocysteine from S-adenosyl-L-homocysteine
Step 1 of 1: adenosylhomocysteinase (EC 3.13.2.1). Genes: BSL78_08611 (A0A2G8L2J6)
  S-adenosyl-L-homocysteine + H2O = L-homocysteine + adenosine [RHEA:21708]

Pathway: L-homocysteine biosynthesis (amino-acid biosynthesis) in Apostichopus japonicus.
